Tp1g30610 targets
Thellungiella parvula, PlantRegMap

Method: promoter scan with the factor's binding motif, no further support

Genes with the motif in their promoter (305):
Tp1g27520, Tp3g16690, Tp3g11440, Tp7g24270, Tp3g00440, Tp5g03210, Tp4g02390, Tp6g40930, Tp5g06390, Tp1g11130, Tp6g11240, Tp7g05910, Tp6g19990, Tp7g10680, Tp5g03020, Tp1g05490, Tp6g03130, Tp4g06310, Tp1g01440, Tp7g23570, Tp6g33290, Tp7g21580, Tp5g20210, Tp1g34500, Tp5g14550,
Tp3g27480, Tp7g26140, Tp1g29280, Tp6g12970, Tp3g21220, Tp5g01880, Tp3g08610, Tp2g17730, Tp2g26690, Tp1g37990, Tp4g19170, Tp5g01810, Tp1g28360, Tp7g28010, Tp3g00270, Tp7g14760, Tp6g04140, Tp3g15800, Tp7g25920, Tp7g25850, Tp5g32260, Tp4g02380, Tp2g25220, Tp3g16150, Tp7g35280,
Tp5g03060, Tp5g17760, Tp2g23160, Tp2g05630, Tp6g02080, Tp4g12300, Tp6g21630, Tp1g07480, Tp7g27700, Tp6g32440, Tp1g40320, Tp7g30420, Tp3g10950, Tp2g24160, Tp2g18610, Tp6g34400, Tp5g10720, Tp6g16980, Tp2g15870, Tp2g16740, Tp5g34720, Tp3g00260, Tp3g33980, Tp2g28570, Tp1g19440,
Tp4g19760, Tp5g02780, Tp5g26570, Tp6g28710, Tp6g40770, Tp2g06960, Tp1g18220, Tp6g19390, Tp3g31480, Tp1g27810, Tp5g08410, Tp1g33080, Tp2g05910, Tp3g22010, Tp3g28600, Tp1g02130, Tp2g10290, Tp5g00650, Tp2g26330, Tp7g14860, Tp6g20910, Tp2g27690, Tp5g33010, Tp6g01510, Tp1g14210,
Tp4g26850, Tp6g36330, Tp5g16660, Tp2g00230, Tp5g33660, Tp7g13140, Tp3g17070, Tp5g03730, Tp7g35800, Tp5g00270, Tp4g11280, Tp2g16770, Tp1g38210, Tp6g26020, Tp3g16000, Tp1g25910, Tp6g38810, Tp3g33200, Tp6g05410, Tp1g10250, Tp4g27490, Tp5g29970, Tp4g10000, Tp2g05690, Tp4g03060,
Tp1g09240, Tp1g14600, Tp1g40190, Tp2g11680, Tp6g21800, Tp1g23690, Tp7g06870, Tp2g20620, Tp3g33890, Tp1g12980, Tp4g12640, Tp2g25070, Tp2g25280, Tp2g10250, Tp3g31460, Tp4g03100, Tp4g15900, Tp5g16180, Tp5g25790, Tp7g31780, Tp3g16920, Tp6g41160, Tp6g36900, Tp7g30900, Tp2g03940,
Tp5g18250, Tp3g02270, Tp1g23080, Tp1g13270, Tp5g13050, Tp4g26280, Tp5g02810, Tp6g23360, Tp6g02090, Tp1g12870, Tp2g20920, Tp5g00140, Tp3g28110, Tp3g27730, Tp6g39790, Tp4g16980, Tp3g12910, Tp1g27630, Tp6g30380, Tp4g25880, Tp1g03740, Tp1g10720, Tp2g25390, Tp5g11370, Tp4g22830,
Tp1g03800, Tp3g02190, Tp4g29230, Tp6g24570, Tp5g29250, Tp1g00360, Tp4g12310, Tp1g11740, Tp5g29260, Tp1g06520, Tp7g26420, Tp4g18940, Tp6g38310, Tp7g24860, Tp3g29570, Tp7g13400, Tp5g25530, Tp6g13280, Tp2g24710, Tp4g21830, Tp7g15360, Tp3g15610, Tp3g26130, Tp3g24630, Tp4g08190,
Tp3g02340, Tp6g33680, Tp6g01600, Tp5g07760, Tp3g00130, Tp6g25300, Tp3g02350, Tp4g28920, Tp1g05530, Tp6g24040, Tp3g17260, Tp6g15460, Tp1g04130, Tp2g15200, Tp1g16640, Tp6g12370, Tp5g09950, Tp1g06890, Tp5g04090, Tp6g23010, Tp1g41150, Tp2g12650, Tp6g40540, Tp5g10140, Tp6g13310,
Tp4g14890, Tp3g31380, Tp3g33370, Tp3g17680, Tp6g31350, Tp5g32580, Tp2g20320, Tp5g14050, Tp3g07190, Tp3g31510, Tp2g21240, Tp6g36280, Tp5g30430, Tp3g08360, Tp3g17670, Tp2g21940, Tp7g08980, Tp6g25390, Tp3g30600, Tp1g05720, Tp6g33580, Tp1g26000, Tp5g26530, Tp5g11360, Tp2g21870,
Tp3g03290, Tp6g11850, Tp5g07030, Tp1g19420, Tp5g01210, Tp4g25360, Tp3g04790, Tp7g01380, Tp7g28160, Tp6g25660, Tp6g17070, Tp7g30270, Tp5g11130, Tp5g06070, Tp1g37060, Tp6g15530, Tp3g08930, Tp4g03970, Tp7g10330, Tp5g16350, Tp2g10310, Tp6g05090, Tp4g11290, Tp6g17080, Tp6g30990,
Tp1g40740, Tp7g35910, Tp5g04000, Tp3g29330, Tp1g40520, Tp6g07430, Tp6g36910, Tp1g23430, Tp4g04970, Tp2g17720, Tp7g03970, Tp6g11560, Tp4g21580, Tp1g01840, Tp4g21270, Tp7g29210, Tp4g03510, Tp4g01850, Tp6g04900, Tp3g09380, Tp2g17050, Tp7g04360, Tp2g17410, Tp6g30420, Tp3g09440,
Tp6g05700, Tp5g35610, Tp2g12930, Tp5g06080, Tp1g41610
